MapMan bin: Lipid metabolism > lipid droplet-associated activities > associated factor (LDIP)
Species: Tarenaya hassleriana
Database: MapMan bin assignment (PLAZA 5.0)
Identifier: 5.9.6
Parent bin: Lipid metabolism > lipid droplet-associated activities

Genes assigned to this bin (1):
- THA.LOC104820912
